Glycerophospholipid metabolism in Falseniella ignava CCUG 37419

Class: Membrane lipid metabolism. Proteins placed by automatic annotation (unreviewed entries).

Member: glycerol-3-phosphate dehydrogenase [NAD(P)(+)] (EC 1.1.1.94); glycerol-3-phosphate dehydrogenase (NAD(+)) (EC 1.1.1.8). Genes: gpsA (HMPREF9707_01079, K1LLR7)
  sn-glycerol 3-phosphate + NAD(+) = dihydroxyacetone phosphate + NADH + H(+) [RHEA:11092]
  sn-glycerol 3-phosphate + NADP(+) = dihydroxyacetone phosphate + NADPH + H(+) [RHEA:11096]
